Organism: Ilyobacter polytropus DSM 2926, genome GCF_000165505.1 (Fusobacteriota); 6 of 8 orthologous groups of one pathway present.

- CysN, Sulfate adenylyltransferase large subunit (COG2895; EC 2.7.7.4): ILYOP_RS14600 (WP_013389252.1, 601 aa)
  sulfate + ATP + H(+) = adenosine 5'-phosphosulfate + diphosphate
- CysC, Adenylylsulfate kinase (COG0529; EC 2.7.1.25): ILYOP_RS14580 (WP_013389248.1, 194 aa), ILYOP_RS14600 (WP_013389252.1, 601 aa)
  adenosine 5'-phosphosulfate + ATP = 3'-phosphoadenylyl sulfate + ADP + H(+)
- CysH, Phosphoadenylyl sulfate (PAPS) reductase (COG0175; EC 1.8.4.8): ILYOP_RS14595 (WP_013389251.1, 293 aa)
  [thioredoxin]-disulfide + sulfite + adenosine 3',5'-bisphosphate + 2 H(+) = [thioredoxin]-dithiol + 3'-phosphoadenylyl sulfate
- CysI, Sulfite reductase beta subunit (hemoprotein) (COG0155; EC 1.8.1.2): ILYOP_RS04685 (WP_013387372.1, 538 aa)
  hydrogen sulfide + 3 NADP(+) + 3 H2O = sulfite + 3 NADPH + 4 H(+)
- CysE, Serine acetyltransferase (COG1045; EC 2.3.1.30): ILYOP_RS02060 (WP_280985336.1, 136 aa), ILYOP_RS03085 (WP_013387056.1, 185 aa)
  L-serine + acetyl-CoA = O-acetyl-L-serine + CoA
- CysK, Cysteine synthase (COG0031; EC 2.5.1.47): ILYOP_RS03080 (WP_013387055.1, 303 aa), ILYOP_RS03300 (WP_013387099.1, 309 aa)
  O-acetyl-L-serine + hydrogen sulfide = L-cysteine + acetate
Not found in this genome: MET3 (COG2046), CysJ (COG0369)

Pathway or system: Cysteine biosynthesis.
